Organism: Candidatus Aramenus sulfurataquae. Proteins placed by automatic annotation (unreviewed entries).

Sub-pathway: (S)-tetrahydrodipicolinate from L-aspartate
Step 1 of 4: aspartate kinase (EC 2.7.2.4). Genes: ASUL_05933 (W7KUV1)
  L-aspartate + ATP = 4-phospho-L-aspartate + ADP [RHEA:23776]

Sub-pathway: LL-2,6-diaminopimelate from (S)-tetrahydrodipicolinate (succinylase route)
Step 3 of 3: succinyl-diaminopimelate desuccinylase (EC 3.5.1.18). Genes: ASUL_04339 (W7KWQ8)
  N-succinyl-(2S,6S)-2,6-diaminopimelate + H2O = (2S,6S)-2,6-diaminopimelate + succinate [RHEA:22608]

Pathway: L-lysine biosynthesis via DAP pathway (amino-acid biosynthesis) in Candidatus Aramenus sulfurataquae.
